Pyruvate fermentation to lactate in Selaginella moellendorffii

Class: Fermentation. Proteins placed by automatic annotation (unreviewed entries).

Sub-pathway: (S)-lactate from pyruvate
Step 1 of 1: L-lactate dehydrogenase (EC 1.1.1.27). Genes: SELMODRAFT_405919 (D8R035), SELMODRAFT_92401 (D8RFP2), SELMODRAFT_447483 (D8SZU9), SELMODRAFT_236713 (D8TCK2)
  (S)-lactate + NAD(+) = pyruvate + NADH + H(+) [RHEA:23444]
